Galactose metabolism in Shuttleworthella satelles DSM 14600

Class: Carbohydrate metabolism. Proteins placed by automatic annotation (unreviewed entries).

Member: galactokinase (EC 2.7.1.6). Genes: galK (GCWU000342_01556, C4GC69)
  alpha-D-galactose + ATP = alpha-D-galactose 1-phosphate + ADP + H(+) [RHEA:13553]
Member: UDP-glucose 4-epimerase (EC 5.1.3.2). Genes: galE (GCWU000342_01283, C4GBI0)
  UDP-alpha-D-glucose = UDP-alpha-D-galactose [RHEA:22168]
